Pentose phosphate pathway in Linum usitatissimum

Organism: Linum usitatissimum. PlantSEED functional roles with their genes and reactions; genes were assigned by protein similarity to curated Arabidopsis enzymes.

Transketolase (EC 2.2.1.1)
  genes: Lus10004750, Lus10030283, Lus10000789, Lus10031708, Lus10031128
  Glyceraldehyde3-phosphate + beta-D-Fructose 6-phosphate <=> D-Xylulose5-phosphate + D-Erythrose4-phosphate
  Glyceraldehyde3-phosphate + Sedoheptulose7-phosphate <=> ribose-5-phosphate + D-Xylulose5-phosphate
Ribose-phosphate pyrophosphokinase (EC 2.7.6.1)
  genes: Lus10036849, Lus10006202, Lus10007345, Lus10020768, Lus10010935, Lus10031395, Lus10040098, Lus10030948
  ATP + ribose-5-phosphate <=> AMP + H+ + PRPP
Gluconokinase (EC 2.7.1.12)
  genes: Lus10037373, Lus10041345
  ATP + GLCN <=> ADP + H+ + 6-Phospho-D-gluconate
6-phosphogluconate dehydrogenase, decarboxylating (EC 1.1.1.44)
  genes: Lus10003043, Lus10034102, Lus10032341, Lus10024725
  NADP + 6-Phospho-D-gluconate <=> NADPH + CO2 + D-Ribulose5-phosphate
  NAD + 6-Phospho-D-gluconate <=> NADH + CO2 + D-Ribulose5-phosphate
Ribulose-phosphate 3-epimerase (EC 5.1.3.1)
  genes: Lus10035219, Lus10032052, Lus10021627, Lus10001653, Lus10015715
  D-Ribulose5-phosphate <=> D-Xylulose5-phosphate
Transaldolase (EC 2.2.1.2)
  genes: Lus10024606, Lus10032243, Lus10043136, Lus10032613
  Glyceraldehyde3-phosphate + Sedoheptulose7-phosphate <=> D-Erythrose4-phosphate + beta-D-Fructose 6-phosphate
Glucose-6-phosphate 1-dehydrogenase (EC 1.1.1.49)
  genes: Lus10011340, Lus10003134, Lus10014614, Lus10006386, Lus10012340, Lus10012339, Lus10014615, Lus10032079
  NADP + beta-D-Glucose 6-phosphate <=> NADPH + H+ + 6-phospho-D-glucono-1-5-lactone
6-phosphogluconolactonase (EC 3.1.1.31), eukaryotic type
  genes: Lus10022352, Lus10036919, Lus10037065
  H2O + 6-phospho-D-glucono-1-5-lactone => H+ + 6-Phospho-D-gluconate
Ribose 5-phosphate isomerase A (EC 5.3.1.6)
  genes: Lus10036094, Lus10009180, Lus10015919, Lus10026777, Lus10032450, Lus10042951
  ribose-5-phosphate <=> D-Ribulose5-phosphate
Ribokinase (EC 2.7.1.12)
  genes: Lus10026199, Lus10042467
  ATP + beta-D-Ribofuranose <=> ADP + H+ + ribose-5-phosphate

Class: Central Carbon

MetaCyc pathways covered: pentose phosphate pathway (non-oxidative branch); pentose phosphate pathway (oxidative branch) I